L-threonine degradation via oxydo-reductase pathway in Desulfosarcina alkanivorans

Class: Amino-acid degradation. Proteins placed by automatic annotation (unreviewed entries).

Sub-pathway: glycine from L-threonine
Step 1 of 2: L-threonine 3-dehydrogenase (EC 1.1.1.103). Genes: tdh (DSCA_21070, A0A5K7YU21)
  L-threonine + NAD(+) = (2S)-2-amino-3-oxobutanoate + NADH + H(+) [RHEA:13161]
Step 2 of 2: glycine C-acetyltransferase (EC 2.3.1.29). Genes: kbl (DSCA_21060, A0A5K7YGG5)
  glycine + acetyl-CoA = (2S)-2-amino-3-oxobutanoate + CoA [RHEA:20736]
